Pathway: C5-Branched dibasic acid metabolism - Streptomyces collinus
KEGG pathway sci00660
Organism: Streptomyces collinus (Prokaryotes > Bacteria > Actinomycetota > Streptomyces)
The steps and any description are KEGG's general ones. This genome's genes are matched to them by orthology.
Only part of this genome's gene assignments is listed here.
Class: Metabolism > Carbohydrate metabolism

Isoleucine biosynthesis, pyruvate => 2-oxobutanoate (module M00535, partly present):
1. Pyruvate => (R)-2-Methylmalate. Reaction R07399.
2. (R)-2-Methylmalate <=> 2-Methylmaleate. (R)-2-Methylmalate <=> 2-Methylmaleate + H2O (R03896, EC 4.2.1.35). Catalysed by 3-isopropylmalate/(R)-2-methylmalate dehydratase large subunit: B446_26070; 3-isopropylmalate/(R)-2-methylmalate dehydratase small subunit: leuD (B446_26075).
3. 2-Methylmaleate <=> D-erythro-3-Methylmalate. 2-Methylmaleate + H2O <=> D-erythro-3-Methylmalate (R03898, EC 4.2.1.35). Catalysed by 3-isopropylmalate/(R)-2-methylmalate dehydratase large subunit: B446_26070; 3-isopropylmalate/(R)-2-methylmalate dehydratase small subunit: leuD.
4. D-erythro-3-Methylmalate <=> 2-Oxobutanoate. 2-Oxobutanoate + CO2 + NADH + H+ <=> D-erythro-3-Methylmalate + NAD+ (R00994, EC 1.1.1.85). Catalysed by 3-isopropylmalate dehydrogenase: B446_25910.

Further reactions:
  Pyruvate => (S)-2-Acetolactate. (S)-2-Acetolactate + CO2 <=> 2 Pyruvate (R00226, EC 2.2.1.6). Catalysed by acetolactate synthase I/II/III large subunit: B446_14600, B446_25855, B446_31430; acetolactate synthase I/III small subunit: ilvH (B446_25860).
  Itaconate <=> Itaconyl-CoA. ATP + Itaconate + CoA <=> ADP + Orthophosphate + Itaconyl-CoA (R02404, EC 6.2.1.5). Catalysed by succinyl-CoA synthetase alpha subunit: B446_22580; succinyl-CoA synthetase beta subunit: sucC (B446_22575).
  Itaconyl-CoA <=> Itaconate. Succinyl-CoA + Itaconate <=> Succinate + Itaconyl-CoA (R02407, EC 2.8.3.-). Catalysed by itaconate CoA-transferase: B446_08910.
  (S)-2-Methylmalate <=> (3S)-Citramalyl-CoA. Succinyl-CoA + (S)-2-Methylmalate <=> Succinate + (3S)-Citramalyl-CoA (R03154, EC 2.8.3.22). Catalysed by itaconate CoA-transferase: B446_08910.
